Glycolysis / Gluconeogenesis in Dendrosporobacter quercicolus DSM 1736
Subsystem of EMBL GEMs Dendrosporobacter quercicolus DSM 1736, a genome-scale metabolic model of Dendrosporobacter quercicolus DSM 1736. It holds 19 reactions and 30 genes.
The model file names no subsystems; reactions are grouped by the subsystem or pathway that their identifiers have in BiGG, VMH, KEGG or MetaCyc, so a group may be only a fragment of its pathway.

1. Enolase, EC 4.2.1.11
   D-Glycerate 2-phosphate <-> H2O + Phosphoenolpyruvate  (cytosol)
   Genes: WP_092074771.1

2. Pyruvate kinase, EC 2.7.1.40
   ADP + H+ + Phosphoenolpyruvate -> ATP + Pyruvate  (cytosol)
   Genes: WP_092067871.1 or WP_092071889.1

3. L-lactate dehydrogenase, EC 1.1.1.27
   L-Lactate + NAD+ <-> H+ + NADH + Pyruvate  (cytosol)
   Genes: WP_092072265.1 or WP_092074789.1

4. Phosphoenolpyruvate synthase, EC 2.7.9.2
   ATP + H2O + Pyruvate -> AMP + 2 H+ + Phosphoenolpyruvate + Phosphate  (cytosol)
   Genes: WP_092074399.1

5. Hexokinase (D-glucose:ATP), EC 2.7.1.2
   ATP + D-Glucose -> ADP + D-Glucose 6-phosphate + H+  (cytosol)
   Genes: WP_092073148.1

6. Glucose-6-phosphate isomerase, EC 5.3.1.9
   D-Glucose 6-phosphate <-> D-Fructose 6-phosphate  (cytosol)
   Genes: WP_092074286.1

7. Phosphofructokinase, EC 2.7.1.11
   ATP + D-Fructose 6-phosphate -> ADP + D-Fructose 1,6-bisphosphate + H+  (cytosol)
   Genes: WP_092067641.1 or WP_092073767.1

8. Fructose-bisphosphate aldolase, EC 4.1.2.13
   D-Fructose 1,6-bisphosphate <-> Dihydroxyacetone phosphate + Glyceraldehyde 3-phosphate  (cytosol)
   Genes: WP_092071256.1 or WP_092072188.1 or WP_092072237.1 or WP_092074721.1

9. Triose-phosphate isomerase, EC 5.3.1.1
   Dihydroxyacetone phosphate <-> Glyceraldehyde 3-phosphate  (cytosol)
   Genes: WP_092074773.1 or WP_092074774.1

10. Glyceraldehyde-3-phosphate dehydrogenase, EC 1.2.1.59
   Glyceraldehyde 3-phosphate + NAD+ + Phosphate <-> 3-Phospho-D-glyceroyl phosphate + H+ + NADH  (cytosol)
   Genes: WP_092074806.1

11. Phosphoglycerate kinase, EC 2.7.2.3
   3-Phospho-D-glycerate + ATP <-> 3-Phospho-D-glyceroyl phosphate + ADP  (cytosol)
   Genes: WP_092074774.1

12. Fructose-bisphosphatase, EC 3.1.3.11
   D-Fructose 1,6-bisphosphate + H2O -> D-Fructose 6-phosphate + Phosphate  (cytosol)
   Genes: WP_092073563.1

13. PEPCK re, EC 4.1.1.32
   GTP + Oxaloacetate -> CO2 + GDP + Phosphoenolpyruvate  (cytosol)
   Genes: WP_092074877.1

14. Phosphoglycerate mutase, EC 5.4.2.12
   D-Glycerate 2-phosphate <-> 3-Phospho-D-glycerate  (cytosol)
   Genes: WP_092073441.1 or WP_092074772.1

15. 1,4-alpha-glucan branching enzyme (glycogen -> bglycogen), EC 2.4.1.18
   Glycogen -> Branching glycogen  (cytosol)
   Genes: WP_092070090.1

16. Glycogen phosphorylase, EC 2.4.1.1
   Branching glycogen + Phosphate -> D-Glucose 1-phosphate  (cytosol)

17. Glucose-1-phosphate adenylyltransferase, EC 2.7.7.27
   ATP + D-Glucose 1-phosphate + H+ -> ADPglucose + Diphosphate  (cytosol)
   Genes: WP_092070060.1 or WP_092070063.1 or WP_092070092.1 or WP_092070095.1 or WP_092071986.1

18. Glycogen synthase (ADPGlc), EC 2.4.1.21
   ADPglucose -> ADP + Glycogen + H+  (cytosol)
   Genes: WP_092070066.1 or WP_092070098.1

19. Glycogen phosphorylase
   Glycogen + Phosphate -> D-Glucose 1-phosphate  (cytosol)
   Genes: WP_092070069.1 or WP_092070090.1

Genes: WP_092074771.1, WP_092071256.1, WP_092072188.1, WP_092072237.1, WP_092074721.1, WP_092073563.1, WP_092074806.1, WP_092070090.1, WP_092070069.1, WP_092070066.1, WP_092070098.1, WP_092070060.1, WP_092070063.1, WP_092070092.1, WP_092070095.1, WP_092071986.1, WP_092073148.1, WP_092072265.1, WP_092074789.1, WP_092074877.1, WP_092067641.1, WP_092073767.1, WP_092074286.1, WP_092074774.1, WP_092073441.1, WP_092074772.1, WP_092074399.1, WP_092067871.1, WP_092071889.1, WP_092074773.1